Glycosylphosphatidylinositol-anchor biosynthesis in Thermoanaerobacterium thermosaccharolyticum DSM 571

Class: Glycolipid biosynthesis. Proteins placed by automatic annotation (unreviewed entries).

Other members. Genes: Tthe_1979 (D9TLW4)
